Organism: Mycoplasmopsis alligatoris A21JP2. Proteins placed by automatic annotation (unreviewed entries).

Sub-pathway: nicotinate D-ribonucleotide from nicotinate
Step 1 of 1: nicotinate phosphoribosyltransferase (EC 6.3.4.21); nicotinate-nucleotide diphosphorylase (carboxylating) (EC 2.4.2.19). Genes: MALL_0153 (D4XUZ6)
  5-phospho-alpha-D-ribose 1-diphosphate + nicotinate + ATP + H2O = nicotinate beta-D-ribonucleotide + ADP + phosphate + diphosphate [RHEA:36163]
  nicotinate beta-D-ribonucleotide + CO2 + diphosphate = quinolinate + 5-phospho-alpha-D-ribose 1-diphosphate + 2 H(+) [RHEA:12733]

Sub-pathway: deamido-NAD(+) from nicotinate D-ribonucleotide
Step 1 of 1: nicotinate-nucleotide adenylyltransferase (EC 2.7.7.18); bis(5'-nucleosyl)-tetraphosphatase (symmetrical) (EC 3.6.1.41). Genes: nadD (MALL_0162, D4XV04)
  nicotinate beta-D-ribonucleotide + ATP + H(+) = deamido-NAD(+) + diphosphate [RHEA:22860]
  P(1),P(4)-bis(5'-adenosyl) tetraphosphate + H2O = 2 ADP + 2 H(+) [RHEA:24252]

Sub-pathway: NAD(+) from deamido-NAD(+) (ammonia route)
Step 1 of 1: NAD(+) synthase (EC 6.3.1.5). Genes: nadE (MALL_0735, D4XW42)
  deamido-NAD(+) + NH4(+) + ATP = AMP + diphosphate + NAD(+) + H(+) [RHEA:21188]

Pathway: NAD(+) biosynthesis (cofactor biosynthesis) in Mycoplasmopsis alligatoris A21JP2.
